EMBL GEMs Porphyrobacter cryptus DSM 12079: Sulfur metabolism
Organism: Porphyrobacter cryptus DSM 12079
3 reactions and 1 gene.
The model file names no subsystems; reactions are grouped by the subsystem or pathway that their identifiers have in BiGG, VMH, KEGG or MetaCyc, so a group may be only a fragment of its pathway.

1. Adenosine 5'-phosphosulfate reductase; (APSR), EC 1.8.4.10
   Adenosine 5'-phosphosulfate + Reduced thioredoxin → AMP + 2 H+ + Sulfite + Oxidized thioredoxin  (cytosol)
   Genes: WP_051220931.1

2. Sulfite reductase (NADPH2) (SULRi), EC 1.8.1.2
   5 H+ + 3 NADPH + Sulfite → 3 H2O + Hydrogen sulfide + 3 NADP+  (cytosol)

3. Sulfite reductase (menaquinol) periplasmic (SULR2pp)
   3 Menaquinol 8 [cytosol] + 2 H+ [periplasm] + Sulfite [periplasm] → 3 Menaquinone 8 [cytosol] + 3 H2O [periplasm] + Hydrogen sulfide [periplasm]